Organism: Owenweeksia hongkongensis DSM 17368. Proteins placed by automatic annotation (unreviewed entries).

Sub-pathway: thiamine diphosphate from thiamine phosphate
Step 1 of 1: thiamine-phosphate kinase (EC 2.7.4.16). Genes: thiL (Oweho_2658, G8R914)
  thiamine phosphate + ATP = thiamine diphosphate + ADP [RHEA:15913]

Pathway: thiamine diphosphate biosynthesis (cofactor biosynthesis) in Owenweeksia hongkongensis DSM 17368.
